# Folate biosynthesis - Conexibacter woesei
KEGG pathway cwo00790
Organism: Conexibacter woesei (Prokaryotes > Bacteria > Actinomycetota > Conexibacter)
Projected from a reference pathway through KEGG orthologs, so not all of it need apply to this organism.
Class: Metabolism > Metabolism of cofactors and vitamins

Molybdenum cofactor biosynthesis, GTP => molybdenum cofactor (module M00880, partly present)
(1) GTP => (8S)-3',8-Cyclo-7,8-dihydroguanosine 5'-triphosphate. GTP + S-Adenosyl-L-methionine + Reduced acceptor <=> (8S)-3',8-Cyclo-7,8-dihydroguanosine 5'-triphosphate + 5'-Deoxyadenosine + L-Methionine + Acceptor (R09394, EC 4.1.99.22). Catalysed by GTP 3',8-cyclase: Cwoe_4200.
(2) (8S)-3',8-Cyclo-7,8-dihydroguanosine 5'-triphosphate => Precursor Z. (8S)-3',8-Cyclo-7,8-dihydroguanosine 5'-triphosphate + H2O <=> Precursor Z + Diphosphate (R11372, EC 4.6.1.17). Catalysed by cyclic pyranopterin monophosphate synthase: Cwoe_5872.
(3) Precursor Z => Molybdopterin. Precursor Z + 2 Thiocarboxy-[sulfur-carrier protein] <=> Molybdopterin + 2 Sulfur-carrier protein (R09395, EC 2.8.1.12). Catalysed by MoaE-MoaD fusion protein: Cwoe_5522.
(4) Molybdopterin => Adenylated molybdopterin. Reaction R09726. No gene is listed for this step.
(5) Adenylated molybdopterin => Molybdoenzyme molybdenum cofactor. Adenylated molybdopterin + Molybdate <=> Molybdoenzyme molybdenum cofactor + AMP + H2O (R09735, EC 2.10.1.1). Catalysed by molybdopterin molybdotransferase: Cwoe_4686.

Further reactions
- 7,8-Dihydroneopterin 3'-triphosphate => 7,8-Dihydroneopterin. 7,8-Dihydroneopterin 3'-triphosphate + 3 H2O <=> 7,8-Dihydroneopterin + 3 Orthophosphate (R04620, EC 3.1.3.1). Catalysed by alkaline phosphatase: Cwoe_5695, Cwoe_1075.
- 7,8-Dihydroneopterin => 6-(Hydroxymethyl)-7,8-dihydropterin. 7,8-Dihydroneopterin <=> Glycolaldehyde + 6-(Hydroxymethyl)-7,8-dihydropterin (R03504, EC 4.1.2.25). Catalysed by 7,8-dihydroneopterin aldolase/epimerase/oxygenase: Cwoe_1675.
- 6-(Hydroxymethyl)-7,8-dihydropterin => 6-Hydroxymethyl-7,8-dihydropterin diphosphate. ATP + 6-(Hydroxymethyl)-7,8-dihydropterin <=> AMP + 6-Hydroxymethyl-7,8-dihydropterin diphosphate (R03503, EC 2.7.6.3). Catalysed by 2-amino-4-hydroxy-6-hydroxymethyldihydropteridine diphosphokinase: Cwoe_1676, Cwoe_2025.
- 6-(Hydroxymethyl)-7,8-dihydropterin => Dihydropteroate. 6-(Hydroxymethyl)-7,8-dihydropterin + 4-Aminobenzoate <=> Dihydropteroate + H2O (R03066, EC 2.5.1.15). Catalysed by dihydropteroate synthase: Cwoe_3796, Cwoe_1674.
- 6-Hydroxymethyl-7,8-dihydropterin diphosphate => Dihydropteroate. 6-Hydroxymethyl-7,8-dihydropterin diphosphate + 4-Aminobenzoate <=> Diphosphate + Dihydropteroate (R03067, EC 2.5.1.15). Catalysed by dihydropteroate synthase: Cwoe_3796, Cwoe_1674.
- Dihydropteroate => Dihydrofolate. ATP + Dihydropteroate + L-Glutamate <=> ADP + Orthophosphate + Dihydrofolate (R02237, EC 6.3.2.12, 6.3.2.17). Catalysed by dihydrofolate synthase / folylpolyglutamate synthase: Cwoe_2653.
- GTP => 2,5-Diamino-6-(5-phospho-D-ribosylamino)pyrimidin-4(3H)-one. GTP + 4 H2O <=> Formate + 2,5-Diamino-6-(5-phospho-D-ribosylamino)pyrimidin-4(3H)-one + 2 Orthophosphate (R00425, EC 3.5.4.25). Catalysed by 3,4-dihydroxy 2-butanone 4-phosphate synthase / GTP cyclohydrolase II: Cwoe_3706, Cwoe_4021, Cwoe_2143.
- GTP => 7,8-Dihydroneopterin 2',3'-cyclic phosphate. GTP + H2O <=> 7,8-Dihydroneopterin 2',3'-cyclic phosphate + Formate + Diphosphate (R10348, EC 3.5.4.39). Catalysed by GTP cyclohydrolase IV: Cwoe_5367.
- 7,8-Dihydroneopterin => 7,8-Dihydroxanthopterin. 7,8-Dihydroneopterin + Oxygen <=> 7,8-Dihydroxanthopterin + Formate + Glycolaldehyde (R11037, EC 1.13.11.81). Catalysed by 7,8-dihydroneopterin aldolase/epimerase/oxygenase: Cwoe_1675.
- 7,8-Dihydroneopterin <=> 7,8-Dihydromonapterin (R11073, EC 5.1.99.8). Catalysed by 7,8-dihydroneopterin aldolase/epimerase/oxygenase: Cwoe_1675.
- Tetrahydrofolate <=> THF-L-glutamate. ATP + Tetrahydrofolate + L-Glutamate <=> ADP + Orthophosphate + THF-L-glutamate (R00942, EC 6.3.2.17). Catalysed by dihydrofolate synthase / folylpolyglutamate synthase: Cwoe_2653.
- 4a-Hydroxytetrahydrobiopterin => Dihydrobiopterin. 4a-Hydroxytetrahydrobiopterin <=> Dihydrobiopterin + H2O (R04734, EC 4.2.1.96). Catalysed by 4a-hydroxytetrahydrobiopterin dehydratase: Cwoe_1768.
- Molybdoenzyme molybdenum cofactor => Guanylyl molybdenum cofactor. Molybdoenzyme molybdenum cofactor + GTP <=> Guanylyl molybdenum cofactor + Diphosphate (R11581, EC 2.7.7.77). Catalysed by molybdenum cofactor guanylyltransferase: Cwoe_4204.
- Molybdoenzyme molybdenum cofactor => Cytidylyl molybdenum cofactor. Molybdoenzyme molybdenum cofactor + CTP <=> Cytidylyl molybdenum cofactor + Diphosphate (R11582, EC 2.7.7.76). Catalysed by molybdenum cofactor cytidylyltransferase: Cwoe_3029.
- Chorismate => 4-Amino-4-deoxychorismate. Chorismate + L-Glutamine <=> 4-Amino-4-deoxychorismate + L-Glutamate (R01716, EC 2.6.1.85). Catalysed by para-aminobenzoate synthetase / 4-amino-4-deoxychorismate lyase: Cwoe_1171.
- 4-Amino-4-deoxychorismate => 4-Aminobenzoate. 4-Amino-4-deoxychorismate <=> 4-Aminobenzoate + Pyruvate (R05553, EC 4.1.3.38). Catalysed by para-aminobenzoate synthetase / 4-amino-4-deoxychorismate lyase: Cwoe_1171.
- THF-polyglutamate <=> THF-polyglutamate. ATP + THF-polyglutamate(n) + L-Glutamate <=> ADP + Orthophosphate + THF-polyglutamate(n+1) (R04241, EC 6.3.2.17). Catalysed by dihydrofolate synthase / folylpolyglutamate synthase: Cwoe_2653.
